UMP biosynthesis via de novo pathway in Algoriphagus machipongonensis

Class: Pyrimidine metabolism. Proteins placed by automatic annotation (unreviewed entries).

Sub-pathway: (S)-dihydroorotate from bicarbonate
Step 1 of 3: carbamoyl-phosphate synthase (glutamine-hydrolyzing) (EC 6.3.5.5); glutaminase (EC 3.5.1.2). Genes: carA (ALPR1_19478, A3HXC7)
  hydrogencarbonate + L-glutamine + 2 ATP + H2O = carbamoyl phosphate + L-glutamate + 2 ADP + phosphate + 2 H(+) [RHEA:18633]
  L-glutamine + H2O = L-glutamate + NH4(+) [RHEA:15889]
Step 2 of 3: aspartate carbamoyltransferase (EC 2.1.3.2). Genes: pyrB (ALPR1_06530, A3HZ72)
  carbamoyl phosphate + L-aspartate = N-carbamoyl-L-aspartate + phosphate + H(+) [RHEA:20013]

Sub-pathway: orotate from (S)-dihydroorotate (quinone route)
Step 1 of 1: dihydroorotate dehydrogenase (quinone) (EC 1.3.5.2). Genes: pyrD (ALPR1_03960, A3HW45)
  (S)-dihydroorotate + a quinone = orotate + a quinol [RHEA:30187]

Sub-pathway: UMP from orotate
Step 1 of 2: orotate phosphoribosyltransferase (EC 2.4.2.10). Genes: pyrE (ALPR1_14679, A3I087)
  orotidine 5'-phosphate + diphosphate = orotate + 5-phospho-alpha-D-ribose 1-diphosphate [RHEA:10380]
Step 2 of 2: orotidine-5'-phosphate decarboxylase (EC 4.1.1.23). Genes: pyrF (ALPR1_03430, A3HVT9)
  orotidine 5'-phosphate + H(+) = UMP + CO2 [RHEA:11596]
